MapMan bin: Cell division > meiotic recombination > meiotic crossover > class II interference-insensitive crossover pathway
Species: Arabidopsis thaliana
Database: MapMan bin assignment (MapMan store resource 532)
Identifier: 13.3.5.2
Parent bin: Cell division > meiotic recombination > meiotic crossover
Child terms with annotated genes: Cell division > meiotic recombination > meiotic crossover > class II interference-insensitive crossover pathway > MUS81-dependent pathway (4); Cell division > meiotic recombination > meiotic crossover > class II interference-insensitive crossover pathway > MUS81-independent pathway (3); Cell division > meiotic recombination > meiotic crossover > class II interference-insensitive crossover pathway > Holliday junction resolvase (GEN1) (1); Cell division > meiotic recombination > meiotic crossover > class II interference-insensitive crossover pathway > Holliday junction resolvase (SEND1) (1)

Cell division > meiotic recombination > meiotic crossover > class II interference-insensitive crossover pathway > MUS81-dependent pathway (4):
AT5G39770, EME1A, EME1B, MUS81

Cell division > meiotic recombination > meiotic crossover > class II interference-insensitive crossover pathway > MUS81-independent pathway (3):
- AT1G48360 (zinc ion binding/nucleic acid binding/hydrolase)
- AT4G14970 (fanconi anemia group D2 protein)
- AT5G08110 (UBQ, helicase-c and DEAD-like helicase domain-containing protein)

Cell division > meiotic recombination > meiotic crossover > class II interference-insensitive crossover pathway > Holliday junction resolvase (GEN1) (1):
- AT1G01880 (5'-3' exonuclease family protein)

Cell division > meiotic recombination > meiotic crossover > class II interference-insensitive crossover pathway > Holliday junction resolvase (SEND1) (1):
AT3G48900
